Organism: Helianthus annuus
Source: MapMan bin assignment (PLAZA 5.0)

Genes assigned to this bin (1):
- HanXRQChr13g0405071

MapMan bin: Cytoskeleton organisation > plastid movement > accessory motility factor (KAC)
Identifier: 20.5.2
Parent bin: Cytoskeleton organisation > plastid movement
